Organism: Pseudoroseicyclus aestuarii. Proteins placed by automatic annotation (unreviewed entries).

Other members. Genes: lspA (DFP88_102514, A0A318SRY6)

Pathway: lipoprotein biosynthesis (signal peptide cleavage) (protein modification) in Pseudoroseicyclus aestuarii.
